A KEGG organism pathway
Organism: Misgurnus anguillicaudatus (oriental weatherfish) (Eukaryotes > Animals > Fishes > Cypriniformes)
The steps and any description are KEGG's general ones. This genome's genes are matched to them by orthology.

Interactions and regulation (reference wiring, genes placed by orthology)
- 129452513 [CDH1] group (129452513 [CDH1], 129452519 [CDH1], 129452552 [CDH1], 129452612 [CDH1]) activates ctnnb1/129454649 [CTNNB1].
- ctnnb1/129454649 [CTNNB1] is linked to ctnna1/ctnna2 and arhgap10 (relation type not given).
- arhgap10 activates actb2/actb1.
- cbl ubiquitinates met.
- met phosphorylates gab1.
- gab1 activates pik3r1 group (pik3r1, pik3r2, pik3r3b, pik3ca, pik3cd, pik3cb, 129431534 [PIK3CA_B_D]) and crkl/crk.
- pik3r1 group activates cdc42/cdc42l2/cdc42l.
- cdc42/cdc42l2/cdc42l activates waslb/wasla.
- waslb/wasla activates actr2b group (actr2b, actr2a, actr3, arpc5la, arpc5b, arpc5lb, arpc5a, arpc4l, arpc4, arpc3, arpc1b, arpc1a, arpc2, zgc:101810, zgc:86896).
- actr2b group activates actb2/actb1.
- crkl/crk activates dock1.
- dock1 activates rac1a/rac1b.
- rac1a/rac1b activates wasf1/wasf2.
- wasf1/wasf2 activates actr2b group.
- src activates cttn/hcls1 and ptk2ab/ptk2aa.
- cttn/hcls1 activates dnm3a group (dnm3a, dnm1a, dnm1b, dnm3b, dnm2a, dnm2b).
- ptk2ab/ptk2aa activates bcar1.
- bcar1 phosphorylates pxnb/pxna.
- pxnb/pxna activates actb2/actb1.
- fn1a activates itga5/itgb1a/129442960 [ITGB1].
- itga5/itgb1a/129442960 [ITGB1] activates ilk.
- ilk phosphorylates pxnb/pxna.
- 129418897 [ARHGEF26] activates rhogd group (rhogd, rhogb, rhoga, rhogc).
- rhogd group activates elmo1/elmo2/elmo3.
- elmo1/elmo2/elmo3 activates dock1.
- rhocb group (rhocb, rhoab, rhoaa, rhoac, rhoca, 129453223 [RHOA]) activates actb2/actb1.
- vcla/vclb activates actb2/actb1.

Genes
- pik3ca (129427196): phosphatidylinositol-4,5-bisphosphate 3-kinase catalytic subunit alpha/beta/delta [K00922; EC 2.7.1.153]
- pik3cd (129430971): phosphatidylinositol-4,5-bisphosphate 3-kinase catalytic subunit alpha/beta/delta [K00922; EC 2.7.1.153]
- 129431534: phosphatidylinositol-4,5-bisphosphate 3-kinase catalytic subunit alpha/beta/delta [K00922; EC 2.7.1.153]
- pik3cb (129437443): phosphatidylinositol-4,5-bisphosphate 3-kinase catalytic subunit alpha/beta/delta [K00922; EC 2.7.1.153]
- dnm3a (129429301): dynamin 1/3 [K01528; EC 3.6.5.5]
- dnm1a (129439576): dynamin-1a [K01528; EC 3.6.5.5]
- dnm1b (129440981): dynamin-1 isoform X1 [K01528; EC 3.6.5.5]
- dnm3b (129441446): dynamin-3 [K01528; EC 3.6.5.5]
- ctnnb1 (129447740): catenin beta 1 [K02105]
- 129454649: catenin beta 1 [K02105]
- pik3r1 (129441166): phosphoinositide-3-kinase regulatory subunit alpha/beta/delta [K02649]
- pik3r2 (129442260): phosphoinositide-3-kinase regulatory subunit alpha/beta/delta [K02649]
- pik3r3b (129451059): phosphoinositide-3-kinase regulatory subunit alpha/beta/delta [K02649]
- rac1a (129420878): ras-related C3 botulinum toxin substrate 1 [K04392]
- rac1b (129427198): ras-related C3 botulinum toxin substrate 1b [K04392]
- cdc42 (129427500): cell division control protein 42 homolog isoform X1 [K04393]
- cdc42l2 (129430245): cell division cycle 42 like 2 [K04393]
- cdc42l (129448204): cell division cycle 42, like [K04393]
- crkl (129423908): C-crk adapter molecule crk [K04438]
- crk (129438053): C-crk adapter molecule crk [K04438]
- rhocb (129413969): rho-related GTP-binding protein RhoA-D [K04513]
- rhoab (129413970): rho-related GTP-binding protein RhoA-B [K04513]
- rhoaa (129414387): rho-related GTP-binding protein RhoA-A [K04513]
- rhoac (129431475): rho-related GTP-binding protein RhoA-C [K04513]
- rhoca (129450350): ras homolog family member Ca [K04513]
- 129453223: rho-related GTP-binding protein RhoA-B-like [K04513]
- clta (129444856): clathrin light chain A isoform X1 [K04644]
- cltb (129422309): clathrin light chain B isoform X1 [K04645]
- cltcl1 (129413722): clathrin heavy chain 1 isoform X1 [K04646]
- cltcb (129437867): clathrin, heavy chain b (Hc) isoform X1 [K04646]
- cltca (129446889): clathrin, heavy chain a (Hc) [K04646]
- cbl (129437995): E3 ubiquitin-protein ligase CBL [K04707; EC 2.3.2.27]
- met (129433139): hepatocyte growth factor receptor isoform X1 [K05099; EC 2.7.10.1]
- 129452513: B-cadherin-like [K05689]
- 129452519: B-cadherin-like [K05689]
- 129452552: cadherin-1 [K05689]
- 129452612: B-cadherin-like [K05689]
- ctnna1 (129421953): catenin alpha [K05691]
- ctnna2 (129444247): catenin alpha [K05691]
- actb2 (129432671): actin, cytoplasmic 2 isoform X1 [K05692]
- actb1 (129444963): actin, cytoplasmic 1 [K05692]
- vcla (129416146): vinculin [K05700]
- vclb (129420812): vinculin [K05700]
- src (129430577): proto-oncogene tyrosine-protein kinase Src isoform X1 [K05704; EC 2.7.10.2]
- fn1a (129451535): fibronectin 1 [K05717]
- itgb1a (129426639): integrin beta-1a isoform X1 [K05719]
- 129442960: integrin beta-1-like [K05719]
- ptk2ab (129448161): focal adhesion kinase 1 isoform X1 [K05725; EC 2.7.10.2]
- ptk2aa (129456107): protein tyrosine kinase 2aa isoform X1 [K05725; EC 2.7.10.2]
- bcar1 (129418917): breast cancer anti-estrogen resistance 1 [K05726]
- wasf2 (129454968): WAS protein family, member 2 [K05748]
- wasf1 (129429399): WAS protein family, member 1 [K05753]
- arpc5la (129414749): actin related protein 2/3 complex, subunit 5-like, a [K05754]
- arpc5b (129429880): actin-related protein 2/3 complex subunit 5b [K05754]
- arpc5lb (129440249): actin related protein 2/3 complex, subunit 5-like, b [K05754]
- arpc5a (129442369): actin-related protein 2/3 complex subunit 5a [K05754]
- arpc4l (129428152): actin related protein 2/3 complex, subunit 4, like [K05755]
- arpc4 (129450546): actin-related protein 2/3 complex subunit 4 isoform X1 [K05755]
- arpc3 (129423509): actin-related protein 2/3 complex subunit 3 [K05756]
- arpc1b (129432616): actin-related protein 2/3 complex subunit 1B [K05757]
- arpc1a (129432623): actin-related protein 2/3 complex subunit 1A [K05757]
- zgc:86896 (129434014): LOW QUALITY PROTEIN: actin-related protein 2/3 complex subunit 1A-B [K05757]
- arpc2 (129451848): actin-related protein 2/3 complex subunit 2 [K05758]
- pxnb (129414340): paxillin [K05760]
- pxna (129439466): paxillin [K05760]
- cttn (129418646): cortactin [K06106]
- hcls1 (129432596): cortactin [K06106]
- ilk (129446983): integrin-linked protein kinase [K06272; EC 2.7.11.1]
- cav1 (129433141): caveolin-1 [K06278]
- shc1 (129447953): SHC-transforming protein 1 [K06279]
- itga5 (129430685): integrin alpha-5 [K06484]
- rhogd (129422340): ras homolog gene family, member Gd [K07863]
- rhogb (129423148): ras homolog family member Gb [K07863]
- rhoga (129438488): ras homolog family member Ga [K07863]
- rhogc (129440374): ras homolog gene family, member Gc [K07863]
- gab1 (129444451): GRB2-associated-binding protein 1 [K09593]
- elmo1 (129454924): engulfment and cell motility protein 1 [K12366]
- cav4a (129427754): caveolin-2 [K12958]
- cav4b (129431082): caveolin-2 [K12958]
- cav2 (129434128): caveolin-2 [K12958]
- cav3 (129450613): caveolin-3 [K12959]
- dock1 (129421490): dedicator of cytokinesis protein 1 [K13708]
- mad2l2 (129413690): mitotic spindle assembly checkpoint protein MAD2B [K13728]
- arhgap10 (129444433): Rho GTPase-activating protein 10 [K13736]
- cd2ap (129429441): CD2-associated protein [K13738]
- 129418897: Rho guanine nucleotide exchange factor 26 [K13744]
- septin9a (129434414): septin 9a isoform X1 [K16938]
- septin12 (129436178): septin-9 isoform X1 [K16938]
- septin8b (129422156): septin-8-B isoform X1 [K16939]
- septin6 (129422744): septin-6 isoform X1 [K16939]
- septin8a (129423566): septin-8-A isoform X1 [K16939]
- zgc:63587 (129413607): septin-2 [K16942]
- septin2 (129442345): septin-2 isoform X1 [K16942]
- actr2b (129415944): actin-related protein 2-B [K17260]
- zgc:101810 (129437174): actin-related protein 2-B [K17260]
- actr2a (129444078): actin-related protein 2-A [K17260]
- shc2 (129452610): SHC-transforming protein 2 [K17447]
- shc3 (129423808): SHC-transforming protein 3 [K17448]
- actr3 (129451909): actin-related protein 3 [K18584]
- elmo2 (129427696): engulfment and cell motility protein 2 [K18985]
- elmo3 (129433964): engulfment and cell motility protein 3 [K19241]
- dnm2a (129429611): dynamin-3 isoform X1 [K23484; EC 3.6.5.5]
- dnm2b (129445303): dynamin-2 isoform X1 [K23484; EC 3.6.5.5]
- waslb (129432427): actin nucleation-promoting factor WASL-like isoform X1 [K23612]
- wasla (129434336): WASP like actin nucleation promoting factor a isoform X1 [K23612]

This pathway is Bacterial invasion of epithelial cells - Misgurnus anguillicaudatus (oriental weatherfish).
KEGG pathway manu05100
Class: Human Diseases > Infectious disease: bacterial
